Riboflavin/FAD biosynthesis in Grimontia hollisae FDAARGOS 111

Genome GCF_001558255.2 (Gammaproteobacteria); 7 of 12 orthologous groups present.

- ribA, GTP cyclohydrolase II (COG0807; EC 3.5.4.25): AL542_RS13275 (WP_005503736.1, 369 aa), AL542_RS17865 (WP_005505684.1, 199 aa)
  GTP + 4 H2O = 2,5-diamino-6-hydroxy-4-(5-phosphoribosylamino)-pyrimidine + formate + 2 phosphate + 3 H(+)
- RibD1, Diaminohydroxyphosphoribosylaminopyrimidine deaminase (COG0117; EC 3.5.4.26): AL542_RS13265 (WP_005503738.1, 373 aa)
  2,5-diamino-6-hydroxy-4-(5-phosphoribosylamino)-pyrimidine + H2O + H(+) = 5-amino-6-(5-phospho-D-ribosylamino)uracil + NH4(+)
- RibD2, 5-amino-6-(5-phosphoribosylamino)uracil reductase (COG1985; EC 1.1.1.193): AL542_RS13265 (WP_005503738.1, 373 aa)
  5-amino-6-(5-phospho-D-ribitylamino)uracil + NADP(+) = 5-amino-6-(5-phospho-D-ribosylamino)uracil + NADPH + H(+)
- RibB, 3,4-dihydroxy-2-butanone 4-phosphate synthase (COG0108; EC 4.1.99.12): AL542_RS00820 (WP_005504367.1, 218 aa), AL542_RS13275 (WP_005503736.1, 369 aa)
  D-ribulose 5-phosphate = (2S)-2-hydroxy-3-oxobutyl phosphate + formate + H(+)
- RibE, 6,7-dimethyl-8-ribityllumazine synthase (COG0054; EC 2.5.1.78): AL542_RS13280 (WP_005503735.1, 156 aa)
  (2S)-2-hydroxy-3-oxobutyl phosphate + 5-amino-6-(D-ribitylamino)uracil = 6,7-dimethyl-8-(1-D-ribityl)lumazine + phosphate + 2 H2O + H(+)
- RibC, Riboflavin synthase (COG0307; EC 2.5.1.9): AL542_RS13270 (WP_005503737.1, 220 aa)
  2 6,7-dimethyl-8-(1-D-ribityl)lumazine + H(+) = 5-amino-6-(D-ribitylamino)uracil + riboflavin
- RibF1, FAD synthase (COG0196; EC 2.7.7.2): AL542_RS12635 (WP_005503886.1, 313 aa)
  FMN + ATP + H(+) = FAD + diphosphate
Not found in this genome: gch3 (COG2429), ArfB (COG1402), RibCA (COG1731), RifK (COG1339), RibL (COG0615)
